9755 (GEMsforTrophicLevels): Nicotinate and nicotinamide metabolism
Organism: Physeter macrocephalus
37 reactions and 46 genes.

1. HMR_0712, EC 1.1.1.42
   isocitrate + NADP+ => AKG + CO2 + NADPH  (peroxisome)
   Genes: IDH2 or IDH1
   Evidence: PMID 15173171, 10521434

2. HMR_3992, EC 1.6.2.2
   2 ferricytochrome B5 + NADH <=> 2 ferrocytochrome B5 + H+ + NAD+  (cytosol)
   Genes: LOC102993801 or CYB5R2 or CYB5R1 or CYB5R3 or CYB5R5
   Evidence: PMID 2500149, 6841358, 7294831, 8143727

3. HMR_4228, EC 1.13.11.6
   3-hydroxyanthranilate + O2 => 2-amino-3-carboxymuconate semialdehyde + H+  (cytosol)
   Genes: HAAO
   Evidence: PMID 12007609

4. HMR_4263, EC 3.6.1.22
   H2O + NAD+ => AMP + 2 H+ + nicotinamide D-ribonucleotide  (cytosol)
   Genes: NUDT12

5. HMR_4259, EC 3.5.1.42
   H2O + nicotinamide D-ribonucleotide => H+ + NH3 + nicotinate ribonucleotide  (cytosol)
   Evidence: PMID 7021549

6. HMR_4252, EC 3.1.3.5
   H2O + nicotinate ribonucleotide => nicotinate D-ribonucleoside + Pi  (cytosol)
   Genes: NT5C1A or NT5C3A or NT5M or NT5C or NT5C1B or NT5E or RBAK or NT5C2 or NT5C3B
   Evidence: PMID 11690631, 17405878, 6284244, 7999131

7. HMR_4253
   ATP + nicotinate D-ribonucleoside => ADP + H+ + nicotinate ribonucleotide  (cytosol)
   Genes: NMRK1 or NMRK2

8. HMR_4254, EC 2.4.2.11
   H+ + nicotinate + PRPP <=> nicotinate ribonucleotide + PPi  (cytosol)
   Genes: NAPRT
   Evidence: PMID 17604275

9. HMR_4257, EC 2.7.7.1, 2.7.7.18
   ATP + H+ + nicotinate ribonucleotide <=> deamido-NAD + PPi  (cytosol)
   Genes: NMNAT3 or NMNAT2 or NMNAT1

10. HMR_4255, EC 3.6.1.22, 3.6.1.9
   deamido-NAD + H2O => AMP + 2 H+ + nicotinate ribonucleotide  (cytosol)
   Genes: ENPP1 or ENPP3 or NUDT12
   Evidence: PMID 11579996, 11946484

11. HMR_4260, EC 6.3.5.1
   ATP + deamido-NAD + glutamine + H2O => AMP + glutamate + H+ + NAD+ + PPi  (cytosol)
   Genes: NADSYN1
   Evidence: PMID 11947665, 12547821, 2107886

12. HMR_4261, EC 6.3.5.1
   ATP + deamido-NAD + NH3 => AMP + NAD+ + PPi  (cytosol)
   Genes: NADSYN1

13. HMR_4662, EC 2.4.2.1
   nicotinate D-ribonucleoside + Pi => H+ + nicotinate + ribose-1-phosphate  (cytosol)
   Genes: PNP
   Evidence: PMID 2301, 37803

14. HMR_8791, EC 2.4.2.1
   H+ + nicotinamide + ribose-1-phosphate <=> nicotinamide ribonucleoside + Pi  (cytosol)
   Genes: PNP

15. HMR_4265, EC 2.7.1.22
   ATP + nicotinamide ribonucleoside => ADP + H+ + nicotinamide D-ribonucleotide  (cytosol)
   Genes: NMRK1 or NMRK2

16. HMR_4262, EC 2.4.2.12
   nicotinamide D-ribonucleotide + PPi <=> H+ + nicotinamide + PRPP  (cytosol)
   Genes: NAMPT
   Evidence: PMID 12555668, 1443581, 14612543, 4344987, 6176238

17. HMR_7676, EC 2.1.1.1
   nicotinamide + SAM => 1-methylnicotinamide + SAH  (cytosol)
   Genes: NNMT

18. HMR_7677, EC 1.2.3.1
   1-methylnicotinamide + H2O + O2 => H+ + H2O2 + N1-methyl-4-pyridone-5-carboxamide  (cytosol)
   Genes: LOC102992680

19. HMR_7678, EC 1.2.3.1
   1-methylnicotinamide + H2O + O2 => H+ + H2O2 + N1-methyl-2-pyridone-5-carboxamide  (cytosol)
   Genes: LOC102992680

20. HMR_4251, EC 2.4.2.19
   2 H+ + PRPP + quinolinate => CO2 + nicotinate ribonucleotide + PPi  (cytosol)
   Genes: QPRT
   Evidence: PMID 17868694

21. HMR_4264, EC 3.1.3.5
   H2O + nicotinamide D-ribonucleotide => nicotinamide ribonucleoside + Pi  (cytosol)
   Genes: NT5C1A or NT5C3A or NT5M or NT5C or NT5C1B or NT5E or NT5C2 or NT5C3B

22. Nicotinamide-Nucleotide Adenylyltransferase (NMNATr), EC 2.7.4.6
   ATP + H+ + nicotinamide D-ribonucleotide => NAD+ + PPi  (cytosol)
   Genes: NMNAT3 or NMNAT2

23. HMR_4267, EC 2.7.7.1
   ATP + H+ + nicotinamide D-ribonucleotide => NAD+ + PPi  (mitochondria)
   Genes: NMNAT3 or NMNAT2 or NMNAT1

24. HMR_4268, EC 2.7.1.23
   ATP + NAD+ => ADP + H+ + NADP+  (mitochondria)
   Genes: NADK or NADK2
   Evidence: PMID 11594753

25. HMR_4269, EC 2.7.1.23
   ATP + NAD+ => ADP + H+ + NADP+  (cytosol)
   Genes: NADK or NADK2
   Evidence: PMID 11594753

26. HMR_4270, EC 3.1.3.2
   H2O + NADP+ => NAD+ + Pi  (cytosol)
   Genes: PXYLP1 or ENSPCTG00005002016 or ACP6 or ACP5 or ENSPCTG00005018532

27. HMR_4276, EC 2.7.7.1
   ATP + H+ + nicotinate ribonucleotide <=> deamido-NAD + PPi  (nucleus)
   Genes: NMNAT1

28. HMR_4278, EC 6.3.5.1
   ATP + deamido-NAD + NH3 => AMP + NAD+ + PPi  (nucleus)
   Genes: NADSYN1

29. HMR_4279, EC 2.7.1.23
   ATP + NAD+ => ADP + H+ + NADP+  (nucleus)
   Genes: NADK or NADK2
   Evidence: PMID 11594753

30. HMR_7142, EC 3.2.2.5
   H2O + NAD+ => ADP-ribose + H+ + nicotinamide  (extracellular)
   Genes: CD38 or BST1

31. HMR_7143, EC 3.2.2.5
   H2O + NAD+ => ADP-ribose + H+ + nicotinamide  (cytosol)
   Genes: CD38 or BST1

32. HMR_7623, EC 2.4.2.31
   [protein]-L-arginine + NAD+ => [protein]-omega-N-(ADP-D-ribosyl)-L-arginine + H+ + nicotinamide  (cytosol)
   Genes: ART3 or ART4 or SIRT6 or ART1 or ART5

33. HMR_7625, EC 2.4.2.31
   [protein]-L-arginine + H2O + NAD+ => [protein] + H+ + N(omega)-(ADP-D-ribosyl)-L-arginine + nicotinamide  (cytosol)
   Genes: ART3 or ART4 or SIRT6 or ART1 or ART5

34. HMR_7627, EC 3.2.2.5
   H2O + NADP+ => ADP-ribose-2-phosphate + H+ + nicotinamide  (cytosol)
   Genes: CD38 or BST1

35. HMR_8788, EC 3.2.2.5
   H2O + NADP+ => ADP-ribose-2-phosphate + H+ + nicotinamide  (extracellular)
   Genes: CD38 or BST1

36. HMR_8790, EC 2.7.7.1
   ATP + H+ + nicotinamide D-ribonucleotide => NAD+ + PPi  (nucleus)
   Genes: NMNAT1

37. Nicotinate-Nucleotide Adenylyltransferase, Mitochondrial (NNATm), EC 2.7.7.18
   ATP + H+ + nicotinate ribonucleotide => PPi + deamido-NAD  (mitochondria)
   Genes: NMNAT3
   Evidence: PMID 12574164

Genes: IDH2, IDH1, LOC102993801, CYB5R2, CYB5R1, CYB5R3, CYB5R5, HAAO, QPRT, NT5C1A, NT5C3A, NT5M, NT5C, NT5C1B, NT5E, RBAK, NT5C2, NT5C3B, NMRK1, NMRK2, NAPRT, ENPP1, ENPP3, NUDT12, NMNAT3, NMNAT2, NMNAT1, NADSYN1, NAMPT, NADK, NADK2, PXYLP1, ENSPCTG00005002016, ACP6, ACP5, ENSPCTG00005018532, PNP, CD38, BST1, ART3, ART4, SIRT6, ART1, ART5, NNMT, LOC102992680